Organism: Spizella passerina. Proteins placed by automatic annotation (unreviewed entries).

Member: succinate-semialdehyde dehydrogenase (NAD(+)) (EC 1.2.1.24); succinate-semialdehyde dehydrogenase [NAD(P)(+)] (EC 1.2.1.16). Genes: Aldh5a1 (SPIPAS_R07024, A0A852K2M2)
  succinate semialdehyde + NAD(+) + H2O = succinate + NADH + 2 H(+) [RHEA:13217]

Pathway: 4-aminobutanoate degradation (amino-acid degradation) in Spizella passerina.
